Pathway: Fructose and mannose metabolism - Acinetobacter thermotolerans
KEGG pathway atv00051
Organism: Acinetobacter thermotolerans (Prokaryotes > Bacteria > other Gammaproteobacteria > Acinetobacter)
Projected from a reference pathway through KEGG orthologs, so not all of it need apply to this organism.
Only part of this genome's gene assignments is listed here.
Class: Metabolism > Carbohydrate metabolism

Reactions
D-Fructose 1,6-bisphosphate => D-Fructose 6-phosphate. D-Fructose 1,6-bisphosphate + H2O <=> D-Fructose 6-phosphate + Orthophosphate (R00762, EC 3.1.3.11). Catalysed by fructose-1,6-bisphosphatase I: ABEF79_04705.
D-Fructose 1,6-bisphosphate <=> D-Glyceraldehyde 3-phosphate. D-Fructose 1,6-bisphosphate <=> Glycerone phosphate + D-Glyceraldehyde 3-phosphate (R01068, EC 4.1.2.13). Catalysed by fructose-bisphosphate aldolase, class II: fba (ABEF79_09200).
D-Glyceraldehyde 3-phosphate <=> Glycerone phosphate (R01015, EC 5.3.1.1). Catalysed by triosephosphate isomerase (TIM): tpiA (ABEF79_14410).
D-Fructose 1-phosphate <=> Glycerone phosphate + D-Glyceraldehyde (R02568, EC 4.1.2.13). Catalysed by fructose-bisphosphate aldolase, class II: fba.
